ADP-L-glycero-beta-D-manno-heptose biosynthesis in Melioribacter roseus P3M-2

Class: Nucleotide-sugar biosynthesis. Proteins placed by automatic annotation (unreviewed entries).

Sub-pathway: ADP-L-glycero-beta-D-manno-heptose from D-glycero-beta-D-manno-heptose 7-phosphate
Step 4 of 4: ADP-glyceromanno-heptose 6-epimerase (EC 5.1.3.20). Genes: hldD (MROS_1676, I6Z6Y6)
  ADP-D-glycero-beta-D-manno-heptose = ADP-L-glycero-beta-D-manno-heptose [RHEA:17577]
